Clusters of the STRING functional association network
Organism: Hyaloperonospora arabidopsidis Emoy2

Purine ribonucleoside monophosphate biosynthesis, and IMP dehydrogenase/GMP reductase: M4B4A5_HYAAE, M4B6X1_HYAAE, M4B6X9_HYAAE, M4B8V5_HYAAE, M4BFP0_HYAAE, M4BJH1_HYAAE, M4BM70_HYAAE, M4BN52_HYAAE, M4BNI9_HYAAE, M4BP21_HYAAE, M4BPW4_HYAAE, M4BVF9_HYAAE, M4BVI8_HYAAE, M4C2N7_HYAAE
De novo IMP biosynthetic process: M4B6X1_HYAAE, M4BJH1_HYAAE, M4BN52_HYAAE, M4BNI9_HYAAE, M4BPW4_HYAAE
GMP biosynthesis, and Purine metabolism: M4B6X9_HYAAE, M4B8V5_HYAAE, M4BFP0_HYAAE, M4BM70_HYAAE, M4BVF9_HYAAE
Pyrimidine-containing compound biosynthetic process, and O2/CO2 exchange in erythrocytes: M4B1H1_HYAAE, M4BBP4_HYAAE, M4BGC3_HYAAE, M4BLS0_HYAAE, M4BSN9_HYAAE, M4BV54_HYAAE, M4BW20_HYAAE, M4BYA3_HYAAE, M4BYA4_HYAAE, M4C069_HYAAE, M4C469_HYAAE
Pyrimidine biosynthesis, and O2/CO2 exchange in erythrocytes: M4BBP4_HYAAE, M4BW20_HYAAE, M4BYA3_HYAAE, M4BYA4_HYAAE, M4C069_HYAAE
Amidase, and Arachidonic acid metabolism: M4B3H3_HYAAE, M4B5G8_HYAAE, M4B5H1_HYAAE, M4B8X9_HYAAE, M4BH82_HYAAE, M4BH83_HYAAE, M4BRQ4_HYAAE, M4C0U6_HYAAE, M4C365_HYAAE, M4C5G1_HYAAE
Amidase, and Aspartyl/Asparaginyl-tRNA synthetase, class IIb: M4B8X9_HYAAE, M4BH82_HYAAE, M4BH83_HYAAE, M4C0U6_HYAAE, M4C365_HYAAE
Dynein complex, and F-actin capping protein complex: M4B316_HYAAE, M4B6G0_HYAAE, M4B947_HYAAE, M4B9V8_HYAAE, M4BBI8_HYAAE, M4BH12_HYAAE, M4BJ53_HYAAE, M4BJ54_HYAAE, M4BJB5_HYAAE, M4BL66_HYAAE, M4BM64_HYAAE, M4BMD5_HYAAE, M4BQB5_HYAAE, M4BRF2_HYAAE, M4BRF3_HYAAE, M4BSJ6_HYAAE, M4BXM3_HYAAE, M4C0L7_HYAAE, M4C1K9_HYAAE, M4C4L3_HYAAE, M4C5M6_HYAAE, M4C6N2_HYAAE
Mixed, incl. Cysteine metabolic process, and Peptidase M1, alanine aminopeptidase/leukotriene A4 hydrolase: M4B3M3_HYAAE, M4B5V8_HYAAE, M4B5X0_HYAAE, M4B6J1_HYAAE, M4B8H7_HYAAE, HaRxLCRN22e, M4B9D2_HYAAE, M4B9D3_HYAAE, M4BA44_HYAAE, M4BA48_HYAAE, M4BCF9_HYAAE, M4BCS9_HYAAE, M4BCT0_HYAAE, M4BE05_HYAAE, M4BE14_HYAAE, M4BEL2_HYAAE, M4BF03_HYAAE, M4BFL2_HYAAE, M4BJJ0_HYAAE, M4BLU5_HYAAE, M4BM62_HYAAE, M4BQQ9_HYAAE, M4BSF0_HYAAE, HaRxLCRN13b, M4BUC6_HYAAE, M4BVM5_HYAAE, M4BWJ8_HYAAE, M4BWU1_HYAAE, M4BX37_HYAAE, M4BY03_HYAAE, HaRxLCRN13, M4BYH4_HYAAE, M4BYP4_HYAAE, M4BYP5_HYAAE, M4BZJ5_HYAAE, M4C2H5_HYAAE, M4C533_HYAAE, HaRxLCRN3b, M4C6L3_HYAAE
Mixed, incl. Cysteine metabolic process, and Peptidase M1, alanine aminopeptidase/leukotriene A4 hydrolase: M4B3M3_HYAAE, M4B5V8_HYAAE, M4B5X0_HYAAE, M4B6J1_HYAAE, M4B9D2_HYAAE, M4B9D3_HYAAE, M4BA44_HYAAE, M4BA48_HYAAE, M4BCF9_HYAAE, M4BCS9_HYAAE, M4BCT0_HYAAE, M4BE05_HYAAE, M4BE14_HYAAE, M4BEL2_HYAAE, M4BF03_HYAAE, M4BFL2_HYAAE, M4BJJ0_HYAAE, M4BLU5_HYAAE, M4BM62_HYAAE, M4BQQ9_HYAAE, M4BSF0_HYAAE, M4BUC6_HYAAE, M4BVM5_HYAAE, M4BWJ8_HYAAE, M4BWU1_HYAAE, M4BX37_HYAAE, M4BY03_HYAAE, M4BYH4_HYAAE, M4BYP4_HYAAE, M4BYP5_HYAAE, M4BZJ5_HYAAE, M4C2H5_HYAAE, M4C533_HYAAE, M4C6L3_HYAAE
Cysteine metabolic process, and NADH metabolic process: M4B6J1_HYAAE, M4BA44_HYAAE, M4BA48_HYAAE, M4BCF9_HYAAE, M4BCS9_HYAAE, M4BCT0_HYAAE, M4BE05_HYAAE, M4BEL2_HYAAE, M4BF03_HYAAE, M4BJJ0_HYAAE, M4BLU5_HYAAE, M4BM62_HYAAE, M4BVM5_HYAAE, M4BWJ8_HYAAE, M4BWU1_HYAAE, M4BX37_HYAAE, M4BY03_HYAAE, M4BYH4_HYAAE, M4BZJ5_HYAAE, M4C533_HYAAE, M4C6L3_HYAAE
Cysteine metabolic process, and S-adenosylmethionine cycle: M4B6J1_HYAAE, M4BA48_HYAAE, M4BCF9_HYAAE, M4BCS9_HYAAE, M4BCT0_HYAAE, M4BE05_HYAAE, M4BEL2_HYAAE, M4BF03_HYAAE, M4BJJ0_HYAAE, M4BLU5_HYAAE, M4BWU1_HYAAE, M4BY03_HYAAE, M4BYH4_HYAAE, M4BZJ5_HYAAE, M4C533_HYAAE, M4C6L3_HYAAE
Dynein complex, and F-actin capping protein complex: M4B316_HYAAE, M4B6G0_HYAAE, M4B947_HYAAE, M4B9V8_HYAAE, M4BH12_HYAAE, M4BJ53_HYAAE, M4BJ54_HYAAE, M4BJB5_HYAAE, M4BL66_HYAAE, M4BM64_HYAAE, M4BMD5_HYAAE, M4BQB5_HYAAE, M4BRF3_HYAAE, M4BSJ6_HYAAE, M4BXM3_HYAAE, M4C0L7_HYAAE, M4C1K9_HYAAE
Cysteine formation from homocysteine, and Cysteine synthase activity: M4B6J1_HYAAE, M4BCF9_HYAAE, M4BCS9_HYAAE, M4BE05_HYAAE, M4BEL2_HYAAE, M4BF03_HYAAE, M4BJJ0_HYAAE, M4BWU1_HYAAE, M4BYH4_HYAAE, M4BZJ5_HYAAE, M4C6L3_HYAAE
Cysteine formation from homocysteine, and Cysteine synthase activity: M4BCF9_HYAAE, M4BE05_HYAAE, M4BF03_HYAAE, M4BJJ0_HYAAE, M4BZJ5_HYAAE
F-actin capping protein complex, and Dynactin complex: M4B6G0_HYAAE, M4B947_HYAAE, M4B9V8_HYAAE, M4BJ53_HYAAE, M4BJ54_HYAAE, M4BM64_HYAAE, M4BRF3_HYAAE, M4BSJ6_HYAAE, M4BXM3_HYAAE, M4C0L7_HYAAE
Peptidase M1, alanine aminopeptidase/leukotriene A4 hydrolase, and Cytosol aminopeptidase family, catalytic domain: M4B5X0_HYAAE, M4B9D2_HYAAE, M4B9D3_HYAAE, M4BE14_HYAAE, M4BQQ9_HYAAE, M4BSF0_HYAAE, M4BUC6_HYAAE, M4BYP4_HYAAE, M4BYP5_HYAAE, M4C2H5_HYAAE
Peptidase M1, alanyl aminopeptidase, and Glutathione binding: M4BE14_HYAAE, M4BUC6_HYAAE, M4BYP4_HYAAE, M4BYP5_HYAAE, M4C2H5_HYAAE
Dynactin complex, and Establishment of cell polarity: M4B947_HYAAE, M4B9V8_HYAAE, M4BM64_HYAAE, M4BXM3_HYAAE, M4C0L7_HYAAE
Mixed, incl. Crinkler effector protein, N-terminal, and Sulfuric ester hydrolase activity: M4B177_HYAAE, M4B246_HYAAE, M4B2T8_HYAAE, M4B3J0_HYAAE, M4B475_HYAAE, M4B518_HYAAE, M4B5P5_HYAAE, M4B7G2_HYAAE, M4B7I4_HYAAE, HaRxLCRN22d, M4B8L9_HYAAE, M4BAD4_HYAAE, M4BBE8_HYAAE, M4BDQ9_HYAAE, M4BFM3_HYAAE, M4BJE2_HYAAE, M4BN08_HYAAE, M4BN09_HYAAE, HaRxLL52, M4BR34_HYAAE, M4BR92_HYAAE, M4BS78_HYAAE, M4BSG9_HYAAE, M4BU40_HYAAE, HaRxLCRN3c, HaRxLCRN3, M4BUM5_HYAAE, M4BXY1_HYAAE, HaRxLCRN19c, HaRxLCRN22c, HaRxLCRN22h, M4C279_HYAAE, M4C2E6_HYAAE, M4C2G4_HYAAE, M4C2R8_HYAAE, M4C3A6_HYAAE, HaRxLCRN22j, M4C5Q2_HYAAE, M4C5X9_HYAAE, M4C650_HYAAE, M4C652_HYAAE, M4C6U6_HYAAE
Mixed, incl. Crinkler effector protein, N-terminal, and Sulfuric ester hydrolase activity: M4B177_HYAAE, M4B246_HYAAE, M4B2T8_HYAAE, M4B3J0_HYAAE, M4B475_HYAAE, M4B518_HYAAE, M4B7G2_HYAAE, M4B7I4_HYAAE, HaRxLCRN22d, M4B8L9_HYAAE, M4BAD4_HYAAE, M4BBE8_HYAAE, M4BDQ9_HYAAE, M4BFM3_HYAAE, M4BJE2_HYAAE, M4BN08_HYAAE, M4BN09_HYAAE, HaRxLL52, M4BR92_HYAAE, M4BS78_HYAAE, M4BSG9_HYAAE, HaRxLCRN3c, HaRxLCRN3, M4BXY1_HYAAE, HaRxLCRN19c, HaRxLCRN22c, HaRxLCRN22h, M4C2E6_HYAAE, M4C2G4_HYAAE, M4C2R8_HYAAE, M4C3A6_HYAAE, HaRxLCRN22j, M4C5Q2_HYAAE, M4C5X9_HYAAE, M4C650_HYAAE, M4C652_HYAAE, M4C6U6_HYAAE
Mixed, incl. Sulfuric ester hydrolase activity, and Crinkler effector protein, N-terminal: M4B177_HYAAE, M4B246_HYAAE, M4B2T8_HYAAE, M4B3J0_HYAAE, M4B475_HYAAE, M4B7G2_HYAAE, HaRxLCRN22d, M4B8L9_HYAAE, M4BAD4_HYAAE, M4BBE8_HYAAE, M4BN08_HYAAE, M4BN09_HYAAE, M4BR92_HYAAE, M4BS78_HYAAE, M4BSG9_HYAAE, HaRxLCRN3c, HaRxLCRN3, M4BXY1_HYAAE, HaRxLCRN19c, HaRxLCRN22c, M4C2R8_HYAAE, M4C3A6_HYAAE, HaRxLCRN22j, M4C5X9_HYAAE, M4C652_HYAAE, M4C6U6_HYAAE
Mixed, incl. Sulfuric ester hydrolase activity, and Other glycan degradation: M4B177_HYAAE, M4B246_HYAAE, M4B2T8_HYAAE, M4B3J0_HYAAE, M4B475_HYAAE, M4B7G2_HYAAE, M4BAD4_HYAAE, M4BBE8_HYAAE, M4BN08_HYAAE, M4BN09_HYAAE, M4BR92_HYAAE, M4BS78_HYAAE, M4BSG9_HYAAE, HaRxLCRN3, M4BXY1_HYAAE, HaRxLCRN19c, M4C2R8_HYAAE, M4C3A6_HYAAE, M4C5X9_HYAAE, M4C652_HYAAE, M4C6U6_HYAAE
Mixed, incl. Sulfuric ester hydrolase activity, and HS-GAG degradation: M4B246_HYAAE, M4B3J0_HYAAE, M4B7G2_HYAAE, M4BAD4_HYAAE, M4BBE8_HYAAE, M4BN08_HYAAE, M4BN09_HYAAE, M4BR92_HYAAE, M4BS78_HYAAE, M4C2R8_HYAAE, M4C5X9_HYAAE, M4C6U6_HYAAE
HS-GAG degradation, and Beta-mannosidase activity: M4BN08_HYAAE, M4BN09_HYAAE, M4BR92_HYAAE, M4C2R8_HYAAE, M4C5X9_HYAAE, M4C6U6_HYAAE
Formation of xylulose-5-phosphate, and Six-bladed beta-propeller, TolB-like: M4B2T8_HYAAE, M4B475_HYAAE, M4BSG9_HYAAE, M4BXY1_HYAAE, M4C3A6_HYAAE
Mixed, incl. Impact family, and Host cell cytoplasm: M4B518_HYAAE, M4B7I4_HYAAE, M4BDQ9_HYAAE, M4BFM3_HYAAE, M4BJE2_HYAAE, HaRxLL52, M4C2E6_HYAAE, M4C2G4_HYAAE, M4C5Q2_HYAAE, M4C650_HYAAE
D-isomer specific 2-hydroxyacid dehydrogenase, NAD-binding domain, and Impact family: M4B7I4_HYAAE, M4BFM3_HYAAE, M4BJE2_HYAAE, M4C2G4_HYAAE, M4C5Q2_HYAAE
Mixed, incl. NADP-dependent oxidoreductase domain superfamily, and Ion transport domain: M4B5P5_HYAAE, M4BR34_HYAAE, M4BU40_HYAAE, M4BUM5_HYAAE, M4C279_HYAAE
Protoporphyrinogen IX metabolic process, and Palmitoyltransferase complex: M4B2C2_HYAAE, M4B3X3_HYAAE, M4B7S8_HYAAE, M4BH02_HYAAE, M4BHR7_HYAAE, M4BMA8_HYAAE, M4BMR3_HYAAE, M4BPD0_HYAAE, M4BPX3_HYAAE, M4BRZ8_HYAAE, M4BT52_HYAAE, M4BTE5_HYAAE, M4BVJ6_HYAAE, M4BXM4_HYAAE, M4BYQ5_HYAAE, M4C0U3_HYAAE, M4C1D9_HYAAE, M4C2K3_HYAAE, M4C2K4_HYAAE, M4C3A5_HYAAE
Mixed, incl. Aminotransferase, class-II, pyridoxal-phosphate binding site, and Threonine catabolic process: M4B2C2_HYAAE, M4B7S8_HYAAE, M4BH02_HYAAE, M4BHR7_HYAAE, M4BPX3_HYAAE, M4BRZ8_HYAAE, M4BTE5_HYAAE, M4BXM4_HYAAE, M4BYQ5_HYAAE, M4C1D9_HYAAE, M4C2K3_HYAAE, M4C2K4_HYAAE, M4C3A5_HYAAE
N-succinyltransferase activity, and Threonine catabolic process: M4BH02_HYAAE, M4BXM4_HYAAE, M4C2K3_HYAAE, M4C2K4_HYAAE, M4C3A5_HYAAE
Palmitoyltransferase complex, and PhoD-like phosphatase: M4B2C2_HYAAE, M4BPX3_HYAAE, M4BTE5_HYAAE, M4BYQ5_HYAAE, M4C1D9_HYAAE
Protoporphyrinogen IX metabolic process: M4B3X3_HYAAE, M4BMA8_HYAAE, M4BMR3_HYAAE, M4BPD0_HYAAE, M4BT52_HYAAE, M4BVJ6_HYAAE, M4C0U3_HYAAE
Mixed, incl. Molybdenum cofactor biosynthesis, and Mitochondrial iron-sulfur cluster biogenesis: M4B367_HYAAE, M4B4A7_HYAAE, M4B5M3_HYAAE, M4B7G1_HYAAE, M4B822_HYAAE, M4B8U7_HYAAE, M4B942_HYAAE, M4BAP9_HYAAE, M4BD48_HYAAE, M4BD91_HYAAE, M4BDH5_HYAAE, M4BDY8_HYAAE, M4BEL9_HYAAE, M4BER6_HYAAE, M4BHA9_HYAAE, M4BHB0_HYAAE, M4BHY1_HYAAE, M4BLU6_HYAAE, M4BMC7_HYAAE, M4BMG7_HYAAE, M4BN66_HYAAE, M4BPE9_HYAAE, M4BPP7_HYAAE, M4BQE5_HYAAE, M4BQS3_HYAAE, M4BRE1_HYAAE, M4BRK3_HYAAE, M4BSH4_HYAAE, M4BSL5_HYAAE, M4BT80_HYAAE, M4BT81_HYAAE, M4BTJ0_HYAAE, M4BTR0_HYAAE, M4BU96_HYAAE, M4BVR6_HYAAE, M4C012_HYAAE, M4C0Q2_HYAAE, M4C2G6_HYAAE, M4C2G7_HYAAE, M4C2J7_HYAAE, M4C2U2_HYAAE, M4C332_HYAAE, M4C3W8_HYAAE, M4C4C5_HYAAE, M4C682_HYAAE, M4C6S5_HYAAE
Mixed, incl. Flavoprotein pyridine nucleotide cytochrome reductase, and Cytochrome b5-like heme/steroid binding domain: M4B367_HYAAE, M4B7G1_HYAAE, M4B822_HYAAE, M4B942_HYAAE, M4BAP9_HYAAE, M4BD48_HYAAE, M4BD91_HYAAE, M4BEL9_HYAAE, M4BHB0_HYAAE, M4BLU6_HYAAE, M4BMC7_HYAAE, M4BN66_HYAAE, M4BPE9_HYAAE, M4BQE5_HYAAE, M4BRE1_HYAAE, M4BSL5_HYAAE, M4BT80_HYAAE, M4BT81_HYAAE, M4BTJ0_HYAAE, M4BU96_HYAAE, M4C0Q2_HYAAE, M4C2G6_HYAAE, M4C2G7_HYAAE, M4C2U2_HYAAE, M4C3W8_HYAAE, M4C682_HYAAE
Mixed, incl. Flavoprotein pyridine nucleotide cytochrome reductase, and Cytochrome b5-like heme/steroid binding domain: M4B367_HYAAE, M4B7G1_HYAAE, M4B822_HYAAE, M4BAP9_HYAAE, M4BD91_HYAAE, M4BEL9_HYAAE, M4BHB0_HYAAE, M4BLU6_HYAAE, M4BMC7_HYAAE, M4BN66_HYAAE, M4BQE5_HYAAE, M4BRE1_HYAAE, M4BSL5_HYAAE, M4BT81_HYAAE, M4BU96_HYAAE, M4C0Q2_HYAAE, M4C2G6_HYAAE, M4C2G7_HYAAE, M4C3W8_HYAAE, M4C682_HYAAE
Mixed, incl. Cytochrome b5-like heme/steroid binding domain, and Nitrate metabolic process: M4B7G1_HYAAE, M4B822_HYAAE, M4BAP9_HYAAE, M4BD91_HYAAE, M4BEL9_HYAAE, M4BHB0_HYAAE, M4BN66_HYAAE, M4BQE5_HYAAE, M4C2G6_HYAAE, M4C2G7_HYAAE, M4C682_HYAAE
Oxidoreductase FAD-binding domain, and Cytochrome b5-like heme/steroid binding domain: M4B822_HYAAE, M4BN66_HYAAE, M4BQE5_HYAAE, M4C2G7_HYAAE, M4C682_HYAAE
Flavodoxin, and FAD metabolic process: M4BLU6_HYAAE, M4BMC7_HYAAE, M4BRE1_HYAAE, M4BU96_HYAAE, M4C0Q2_HYAAE
